Erythritol degradation in Paramagnetospirillum magnetotacticum MS-1

Class: Carbohydrate metabolism. Proteins placed by automatic annotation (unreviewed entries).

Member: L-erythrulose-1-phosphate isomerase (EC 5.3.1.33). Genes: tpiA (CCC_04032, A0A0C2V346)
  L-erythrulose 1-phosphate = D-erythrulose 4-phosphate [RHEA:49588]
